Peptidoglycan biosynthesis in Clostridium ragsdalei P11

Class: Cell wall biogenesis. Proteins placed by automatic annotation (unreviewed entries).

Member: D-alanine--D-alanine ligase (EC 6.3.2.4). Genes: ddl (CLRAG_02740, A0A1A6B3A6)
  2 D-alanine + ATP = D-alanyl-D-alanine + ADP + phosphate + H(+) [RHEA:11224]
Member: UDP-N-acetylmuramate dehydrogenase (EC 1.3.1.98). Genes: murB (CLRAG_28790, A0A1A6AP97)
  UDP-N-acetyl-alpha-D-muramate + NADP(+) = UDP-N-acetyl-3-O-(1-carboxyvinyl)-alpha-D-glucosamine + NADPH + H(+) [RHEA:12248]
Member: glutamate racemase (EC 5.1.1.3). Genes: yrpC (CLRAG_05050, A0A1A6B276)
  L-glutamate = D-glutamate [RHEA:12813]
Member: UDP-N-acetylmuramoyl-L-alanine--D-glutamate ligase (EC 6.3.2.9). Genes: murD_1 (CLRAG_04580, A0A1A6B236)
  UDP-N-acetyl-alpha-D-muramoyl-L-alanine + D-glutamate + ATP = UDP-N-acetyl-alpha-D-muramoyl-L-alanyl-D-glutamate + ADP + phosphate + H(+) [RHEA:16429]
Member: UDP-N-acetylglucosamine 1-carboxyvinyltransferase (EC 2.5.1.7). Genes: murAA (CLRAG_28070, A0A1A6AP61), murAB (CLRAG_05090, A0A1A6B274)
  phosphoenolpyruvate + UDP-N-acetyl-alpha-D-glucosamine = UDP-N-acetyl-3-O-(1-carboxyvinyl)-alpha-D-glucosamine + phosphate [RHEA:18681]
Member: UDP-N-acetylmuramate--L-alanine ligase (EC 6.3.2.8). Genes: murC (CLRAG_04940, A0A1A6B266)
  UDP-N-acetyl-alpha-D-muramate + L-alanine + ATP = UDP-N-acetyl-alpha-D-muramoyl-L-alanine + ADP + phosphate + H(+) [RHEA:23372]
Member: UDP-N-acetylmuramoyl-L-alanyl-D-glutamate--2,6-diaminopimelate ligase (EC 6.3.2.13). Genes: murE (CLRAG_12770, A0A1A6AXY3)
  UDP-N-acetyl-alpha-D-muramoyl-L-alanyl-D-glutamate + meso-2,6-diaminopimelate + ATP = UDP-N-acetyl-alpha-D-muramoyl-L-alanyl-gamma-D-glutamyl-meso-2,6-diaminopimelate + ADP + phosphate + H(+) [RHEA:23676]
Member: peptidoglycan glycosyltransferase (EC 2.4.99.28). Genes: pbpD (CLRAG_32960, A0A1A6AKY2), mrdB (CLRAG_26550, A0A1A6APM0), ponA (CLRAG_14090, A0A1A6AWM8)
  [GlcNAc-(1->4)-Mur2Ac(oyl-L-Ala-gamma-D-Glu-L-Lys-D-Ala-D-Ala)](n)-di-trans,octa-cis-undecaprenyl diphosphate + beta-D-GlcNAc-(1->4)-Mur2Ac(oyl-L-Ala-gamma-D-Glu-L-Lys-D-Ala-D-Ala)-di-trans,octa-cis-undecaprenyl diphosphate = [GlcNAc-(1->4)-Mur2Ac(oyl-L-Ala-gamma-D-Glu-L-Lys-D-Ala-D-Ala)](n+1)-di-trans,octa-cis-undecaprenyl diphosphate + di-trans,octa-cis-undecaprenyl diphosphate + H(+) [RHEA:23708]
Member: UDP-N-acetylmuramoyl-tripeptide--D-alanyl-D-alanine ligase (EC 6.3.2.10). Genes: murF (CLRAG_12760, A0A1A6AY32)
  D-alanyl-D-alanine + UDP-N-acetyl-alpha-D-muramoyl-L-alanyl-gamma-D-glutamyl-meso-2,6-diaminopimelate + ATP = UDP-N-acetyl-alpha-D-muramoyl-L-alanyl-gamma-D-glutamyl-meso-2,6-diaminopimeloyl-D-alanyl-D-alanine + ADP + phosphate + H(+) [RHEA:28374]
Member: phospho-N-acetylmuramoyl-pentapeptide-transferase (EC 2.7.8.13). Genes: mraY (CLRAG_12750, A0A1A6AY06)
  UDP-N-acetyl-alpha-D-muramoyl-L-alanyl-gamma-D-glutamyl-meso-2,6-diaminopimeloyl-D-alanyl-D-alanine + di-trans,octa-cis-undecaprenyl phosphate = di-trans,octa-cis-undecaprenyl diphospho-N-acetyl-alpha-D-muramoyl-L-alanyl-D-glutamyl-meso-2,6-diaminopimeloyl-D-alanyl-D-alanine + UMP [RHEA:28386]
Member: undecaprenyldiphospho-muramoylpentapeptide beta-N-acetylglucosaminyltransferase (EC 2.4.1.227). Genes: murG (CLRAG_13770, A0A1A6AY83)
  di-trans,octa-cis-undecaprenyl diphospho-N-acetyl-alpha-D-muramoyl-L-alanyl-D-glutamyl-meso-2,6-diaminopimeloyl-D-alanyl-D-alanine + UDP-N-acetyl-alpha-D-glucosamine = di-trans,octa-cis-undecaprenyl diphospho-[N-acetyl-alpha-D-glucosaminyl-(1->4)]-N-acetyl-alpha-D-muramoyl-L-alanyl-D-glutamyl-meso-2,6-diaminopimeloyl-D-alanyl-D-alanine + UDP + H(+) [RHEA:31227]
Member: lipid II isoglutaminyl synthase (glutamine-hydrolyzing) (EC 6.3.5.13); glutaminase (EC 3.5.1.2). Genes: cobQ_2 (CLRAG_07470, A0A1A6B0U4)
  beta-D-GlcNAc-(1->4)-Mur2Ac(oyl-L-Ala-gamma-D-Glu-L-Lys-D-Ala-D-Ala)-di-trans,octa-cis-undecaprenyl diphosphate + L-glutamine + ATP + H2O = beta-D-GlcNAc-(1->4)-Mur2Ac(oyl-L-Ala-D-isoglutaminyl-L-Lys-D-Ala-D-Ala)-di-trans,octa-cis-undecaprenyl diphosphate + L-glutamate + ADP + phosphate + H(+) [RHEA:57928]
  L-glutamine + H2O = L-glutamate + NH4(+) [RHEA:15889]
Member: lipid II isoglutaminyl synthase (glutamine-hydrolyzing) (EC 6.3.5.13). Genes: murD_2 (CLRAG_07480, A0A1A6B0Y8)
  beta-D-GlcNAc-(1->4)-Mur2Ac(oyl-L-Ala-gamma-D-Glu-L-Lys-D-Ala-D-Ala)-di-trans,octa-cis-undecaprenyl diphosphate + L-glutamine + ATP + H2O = beta-D-GlcNAc-(1->4)-Mur2Ac(oyl-L-Ala-D-isoglutaminyl-L-Lys-D-Ala-D-Ala)-di-trans,octa-cis-undecaprenyl diphosphate + L-glutamate + ADP + phosphate + H(+) [RHEA:57928]
  beta-D-GlcNAc-(1->4)-Mur2Ac(oyl-L-Ala-gamma-D-Glu-L-Lys-D-Ala-D-Ala)-di-trans,octa-cis-undecaprenyl diphosphate + ATP = beta-D-GlcNAc-(1->4)-Mur2Ac(oyl-L-Ala-gamma-D-O-P-Glu-L-Lys-D-Ala-D-Ala)-di-trans,octa-cis-undecaprenyl diphosphate + ADP [RHEA:59488]
  beta-D-GlcNAc-(1->4)-Mur2Ac(oyl-L-Ala-gamma-D-O-P-Glu-L-Lys-D-Ala-D-Ala)-di-trans,octa-cis-undecaprenyl diphosphate + NH4(+) = beta-D-GlcNAc-(1->4)-Mur2Ac(oyl-L-Ala-D-isoglutaminyl-L-Lys-D-Ala-D-Ala)-di-trans,octa-cis-undecaprenyl diphosphate + phosphate + H(+) [RHEA:57932]
Other members. Genes: amj (CLRAG_37860, A0A1A6AIB0), CLRAG_35090 (A0A1A6AJT8), CLRAG_32890 (A0A1A6AKR5), dacB_3 (CLRAG_32250, A0A1A6AM58), murJ_1 (CLRAG_14190, A0A1A6AWN8), murJ_2 (CLRAG_14270, A0A1A6AWS2), ykuD (CLRAG_14610, A0A1A6AWU9), dacB_2 (CLRAG_12120, A0A1A6AXR6), dacF (CLRAG_12180, A0A1A6AXX1)
